Ureide biosynthesis

Organism: Prunus persica
Source: Plant Reactome R-PPE-1119407; GO: ureide biosynthetic process (GO:0010137)

Inferred computationally, by protein orthology, from the curated rice pathway; names of forms and residue numbers follow that pathway's proteins.

Parent pathway: Nucleotide metabolism

Steps, following the curated links (steps without a link are placed after those that make their inputs):

1. Xanthine dehydrogenase
H2O + NAD+ [cytosol] + xanthine [cytosol] → H+ [cytosol] + NADH [cytosol] + urate [cytosol]
Catalysed by: LOC18780893 [cytosol], xanthine dehydrogenase activity (EC 1.17.1.4)
Where:
  xanthine = 9H-xanthine
  urate = 7,9-dihydro-1H-purine-2,6,8(3H)-trione
Followed by: step 2

2. Urate oxidase
H2O + O2 + urate [peroxisomal matrix] → 5-hydroxyisouric acid [peroxisomal matrix] + H2O2 [peroxisomal matrix]
Catalysed by: LOC18778286 [peroxisomal matrix], urate oxidase activity (EC 1.7.3.3)
Followed by: step 3

3. Hydroxyisourate hydrolase
H2O + 5-hydroxyisouric acid [peroxisomal matrix] → 5-hydroxy-2-oxo-4-ureido-2,5-dihydro-1H imidazole-5-carboxylate [peroxisomal matrix]
Catalysed by: LOC18784742 [peroxisomal matrix], hydroxyisourate hydrolase activity (EC 3.5.2.17)

4. IMP dehydrogenase
H2O + NAD+ [plastid stroma] + IMP [plastid stroma] → NADH [plastid stroma] + XMP [plastid stroma]
Catalysed by: LOC18788367 [plastid], IMP dehydrogenase activity (EC 1.1.1.205)
Where:
  XMP = 5'-xanthylate(2-)

5. IMP dehydrogenase
H2O + NAD+ [peroxisomal matrix] + IMP [peroxisomal matrix] → NADH [peroxisomal matrix] + XMP [peroxisomal matrix]
Catalysed by: LOC18779725 [peroxisomal matrix], IMP dehydrogenase activity (EC 1.1.1.205)

Participating genes (5): LOC18778286, LOC18779725, LOC18780893, LOC18784742, LOC18788367